Organism: Pseudoprimorskyibacter insulae. Proteins placed by automatic annotation (unreviewed entries).

Sub-pathway: succinyl-CoA from propanoyl-CoA
Step 1 of 3: propionyl-CoA carboxylase (EC 6.4.1.3). Genes: accA1_1 (PRI8871_00926, A0A2R8AQT5)
  propanoyl-CoA + hydrogencarbonate + ATP = (S)-methylmalonyl-CoA + ADP + phosphate + H(+) [RHEA:23720]

Pathway: propanoyl-CoA degradation (metabolic intermediate metabolism) in Pseudoprimorskyibacter insulae.
